Valine, leucine and isoleucine degradation - Equus asinus (ass)
KEGG pathway eai00280
Organism: Equus asinus (ass) (Eukaryotes > Animals > Mammals > Perissodactyla)
Projected from a reference pathway through KEGG orthologs, so not all of it need apply to this organism.
Class: Metabolism > Amino acid metabolism

[Leucine degradation, leucine => acetoacetate + acetyl-CoA (module M00036, complete in this genome)]
1) L-Leucine <=> 4-Methyl-2-oxopentanoate. L-Leucine + 2-Oxoglutarate <=> 4-Methyl-2-oxopentanoate + L-Glutamate (R01090, EC 2.6.1.42). Catalysed by branched-chain amino acid aminotransferase: BCAT1 (106825564), BCAT2 (106838260).
2) 4-Methyl-2-oxopentanoate + Enzyme N6-(lipoyl)lysine => [Dihydrolipoyllysine-residue (2-methylpropanoyl)transferase] S-(3-methylbutanoyl)dihydrolipoyllysine. 4-Methyl-2-oxopentanoate + Thiamin diphosphate <=> 3-Methyl-1-hydroxybutyl-ThPP + CO2 (R07601, EC 1.2.4.4). Catalysed by 2-oxoisovalerate dehydrogenase E1 component subunit alpha: BCKDHA (106843817); 2-oxoisovalerate dehydrogenase E1 component subunit beta: BCKDHB (106842946). Then: 3-Methyl-1-hydroxybutyl-ThPP + Enzyme N6-(lipoyl)lysine <=> [Dihydrolipoyllysine-residue (2-methylpropanoyl)transferase] S-(3-methylbutanoyl)dihydrolipoyllysine + Thiamin diphosphate (R07602, EC 1.2.4.4). Catalysed by 2-oxoisovalerate dehydrogenase E1 component subunit alpha: BCKDHA; 2-oxoisovalerate dehydrogenase E1 component subunit beta: BCKDHB.
3) [Dihydrolipoyllysine-residue (2-methylpropanoyl)transferase] S-(3-methylbutanoyl)dihydrolipoyllysine => 3-Methylbutanoyl-CoA + Enzyme N6-(dihydrolipoyl)lysine. 3-Methylbutanoyl-CoA + Enzyme N6-(dihydrolipoyl)lysine <=> CoA + [Dihydrolipoyllysine-residue (2-methylpropanoyl)transferase] S-(3-methylbutanoyl)dihydrolipoyllysine (R04097, EC 2.3.1.168). Catalysed by 2-oxoisovalerate dehydrogenase E2 component (dihydrolipoyl transacylase): DBT (106837779).
4) Enzyme N6-(dihydrolipoyl)lysine => Enzyme N6-(lipoyl)lysine. Enzyme N6-(dihydrolipoyl)lysine + NAD+ <=> Enzyme N6-(lipoyl)lysine + NADH + H+ (R07618, EC 1.8.1.4). Catalysed by dihydrolipoyl dehydrogenase: DLD (106825194).
5) From the product of step 3: 3-Methylbutanoyl-CoA => 3-Methylcrotonyl-CoA. 3-Methylbutanoyl-CoA + FAD <=> 3-Methylcrotonyl-CoA + FADH2 (R04095, EC 1.3.8.4, 1.3.8.7). Catalysed by acyl-CoA dehydrogenase: ACADM (106836523); isovaleryl-CoA dehydrogenase: IVD (106835176).
6) 3-Methylcrotonyl-CoA => 3-Methylglutaconyl-CoA. ATP + 3-Methylcrotonyl-CoA + HCO3- <=> ADP + Orthophosphate + 3-Methylglutaconyl-CoA (R04138, EC 6.4.1.4). Catalysed by 3-methylcrotonyl-CoA carboxylase alpha subunit: MCCC1 (106834544); 3-methylcrotonyl-CoA carboxylase beta subunit: MCCC2 (106838046).
7) 3-Methylglutaconyl-CoA <=> (S)-3-Hydroxy-3-methylglutaryl-CoA. (S)-3-Hydroxy-3-methylglutaryl-CoA <=> 3-Methylglutaconyl-CoA + H2O (R02085, EC 4.2.1.18). Catalysed by methylglutaconyl-CoA hydratase: AUH (106839741).
8) (S)-3-Hydroxy-3-methylglutaryl-CoA => Acetoacetate. (S)-3-Hydroxy-3-methylglutaryl-CoA <=> Acetyl-CoA + Acetoacetate (R01360, EC 4.1.3.4). Catalysed by hydroxymethylglutaryl-CoA lyase: HMGCLL1 (106837947), HMGCL (106839973).

[Propanoyl-CoA metabolism, propanoyl-CoA => succinyl-CoA (module M00741, complete in this genome)]
1) Propanoyl-CoA => (S)-Methylmalonyl-CoA. ATP + Propanoyl-CoA + HCO3- <=> ADP + Orthophosphate + (S)-Methylmalonyl-CoA (R01859, EC 6.4.1.3). Catalysed by propionyl-CoA carboxylase alpha subunit: PCCA (106829921); propionyl-CoA carboxylase beta subunit: PCCB (106823176).
2) (S)-Methylmalonyl-CoA <=> (R)-Methylmalonyl-CoA. (R)-Methylmalonyl-CoA <=> (S)-Methylmalonyl-CoA (R02765, EC 5.1.99.1). Catalysed by methylmalonyl-CoA/ethylmalonyl-CoA epimerase: MCEE (106834047).
3) (R)-Methylmalonyl-CoA <=> Succinyl-CoA (R00833, EC 5.4.99.2). Catalysed by methylmalonyl-CoA mutase: MMUT (106827037).

[Further reactions]
  3-Methyl-2-oxobutanoic acid + Thiamin diphosphate => 2-Methyl-1-hydroxypropyl-ThPP. 3-Methyl-2-oxobutanoic acid + Thiamin diphosphate <=> 2-Methyl-1-hydroxypropyl-ThPP + CO2 (R07599, EC 1.2.4.4). Catalysed by 2-oxoisovalerate dehydrogenase E1 component subunit alpha: BCKDHA; 2-oxoisovalerate dehydrogenase E1 component subunit beta: BCKDHB.
  2-Methyl-1-hydroxypropyl-ThPP + Enzyme N6-(lipoyl)lysine <=> [Dihydrolipoyllysine-residue (2-methylpropanoyl)transferase] S-(2-methylpropanoyl)dihydrolipoyllysine + Thiamin diphosphate (R07600, EC 1.2.4.4). Catalysed by 2-oxoisovalerate dehydrogenase E1 component subunit alpha: BCKDHA; 2-oxoisovalerate dehydrogenase E1 component subunit beta: BCKDHB.
  (S)-3-Methyl-2-oxopentanoic acid + Thiamin diphosphate => 2-Methyl-1-hydroxybutyl-ThPP. (S)-3-Methyl-2-oxopentanoic acid + Thiamin diphosphate <=> 2-Methyl-1-hydroxybutyl-ThPP + CO2 (R07603, EC 1.2.4.4). Catalysed by 2-oxoisovalerate dehydrogenase E1 component subunit alpha: BCKDHA; 2-oxoisovalerate dehydrogenase E1 component subunit beta: BCKDHB.
  Enzyme N6-(lipoyl)lysine + 2-Methyl-1-hydroxybutyl-ThPP => [Dihydrolipoyllysine-residue (2-methylpropanoyl)transferase] S-(2-methylbutanoyl)dihydrolipoyllysine + Thiamin diphosphate. 2-Methyl-1-hydroxybutyl-ThPP + Enzyme N6-(lipoyl)lysine <=> [Dihydrolipoyllysine-residue (2-methylpropanoyl)transferase] S-(2-methylbutanoyl)dihydrolipoyllysine + Thiamin diphosphate (R07604, EC 1.2.4.4). Catalysed by 2-oxoisovalerate dehydrogenase E1 component subunit alpha: BCKDHA; 2-oxoisovalerate dehydrogenase E1 component subunit beta: BCKDHB.
  [Dihydrolipoyllysine-residue (2-methylpropanoyl)transferase] S-(2-methylbutanoyl)dihydrolipoyllysine => (S)-2-Methylbutanoyl-CoA + Enzyme N6-(dihydrolipoyl)lysine. (S)-2-Methylbutanoyl-CoA + Enzyme N6-(dihydrolipoyl)lysine <=> CoA + [Dihydrolipoyllysine-residue (2-methylpropanoyl)transferase] S-(2-methylbutanoyl)dihydrolipoyllysine (R03174, EC 2.3.1.168). Catalysed by 2-oxoisovalerate dehydrogenase E2 component (dihydrolipoyl transacylase): DBT.
  (S)-2-Methylbutanoyl-CoA => 2-Methylbut-2-enoyl-CoA. (S)-2-Methylbutanoyl-CoA + Acceptor <=> 2-Methylbut-2-enoyl-CoA + Reduced acceptor (R03172, EC 1.3.8.1, 1.3.8.5, 1.3.8.7). Catalysed by butyryl-CoA dehydrogenase: ACADS (106844801); acyl-CoA dehydrogenase: ACADM; short-chain 2-methylacyl-CoA dehydrogenase: ACADSB (106847757).
  2-Methylbut-2-enoyl-CoA => (2S,3S)-3-Hydroxy-2-methylbutanoyl-CoA. (2S,3S)-3-Hydroxy-2-methylbutanoyl-CoA <=> 2-Methylbut-2-enoyl-CoA + H2O (R04204, EC 4.2.1.17). Catalysed by enoyl-CoA hydratase: ECHS1 (106841083); enoyl-CoA hydratase / 3-hydroxyacyl-CoA dehydrogenase / 3,2-trans-enoyl-CoA isomerase: EHHADH (106834502); enoyl-CoA hydratase / long-chain 3-hydroxyacyl-CoA dehydrogenase: HADHA (106840921).
  (2S,3S)-3-Hydroxy-2-methylbutanoyl-CoA <=> 2-Methylacetoacetyl-CoA. (2S,3S)-3-Hydroxy-2-methylbutanoyl-CoA + NAD+ <=> 2-Methylacetoacetyl-CoA + NADH + H+ (R04203, EC 1.1.1.178, 1.1.1.35). Catalysed by 3-hydroxyacyl-CoA dehydrogenase: HADH (106829815); enoyl-CoA hydratase / 3-hydroxyacyl-CoA dehydrogenase / 3,2-trans-enoyl-CoA isomerase: EHHADH; 3-hydroxyacyl-CoA dehydrogenase / 3-hydroxy-2-methylbutyryl-CoA dehydrogenase: HSD17B10 (106822166).
  2-Methylacetoacetyl-CoA => Propanoyl-CoA + Acetyl-CoA. Propanoyl-CoA + Acetyl-CoA <=> CoA + 2-Methylacetoacetyl-CoA (R00927, EC 2.3.1.16). Catalysed by acetyl-CoA acyltransferase 2: ACAA2 (106834604); acetyl-CoA acyltransferase: HADHB (106832480), 123286739; acetyl-CoA acyltransferase 1: ACAA1 (106834267).
  Acetyl-CoA <=> Acetoacetyl-CoA. 2 Acetyl-CoA <=> CoA + Acetoacetyl-CoA (R00238, EC 2.3.1.16, 2.3.1.9). Catalysed by acetyl-CoA C-acetyltransferase: ACAT2 (106842039), ACAT1 (106843655); acetyl-CoA acyltransferase 2: ACAA2; acetyl-CoA acyltransferase: HADHB, 123286739; acetyl-CoA acyltransferase 1: ACAA1.
  Acetyl-CoA + Acetoacetyl-CoA => (S)-3-Hydroxy-3-methylglutaryl-CoA. (S)-3-Hydroxy-3-methylglutaryl-CoA + CoA <=> Acetyl-CoA + H2O + Acetoacetyl-CoA (R01978, EC 2.3.3.10). Catalysed by hydroxymethylglutaryl-CoA synthase: HMGCS2 (106824641), HMGCS1 (106825003).
  [Dihydrolipoyllysine-residue (2-methylpropanoyl)transferase] S-(2-methylpropanoyl)dihydrolipoyllysine => 2-Methylpropanoyl-CoA + Enzyme N6-(dihydrolipoyl)lysine. 2-Methylpropanoyl-CoA + Enzyme N6-(dihydrolipoyl)lysine <=> CoA + [Dihydrolipoyllysine-residue (2-methylpropanoyl)transferase] S-(2-methylpropanoyl)dihydrolipoyllysine (R02662, EC 2.3.1.168). Catalysed by 2-oxoisovalerate dehydrogenase E2 component (dihydrolipoyl transacylase): DBT.
  2-Methylpropanoyl-CoA => 2-Methylprop-2-enoyl-CoA. 2-Methylpropanoyl-CoA + Acceptor <=> 2-Methylprop-2-enoyl-CoA + Reduced acceptor (R02661, EC 1.3.8.1, 1.3.8.5, 1.3.8.7, 1.3.99.-). Catalysed by butyryl-CoA dehydrogenase: ACADS; acyl-CoA dehydrogenase: ACADM; short-chain 2-methylacyl-CoA dehydrogenase: ACADSB; isobutyryl-CoA dehydrogenase: ACAD8 (106844990).
  2-Methylprop-2-enoyl-CoA => (S)-3-Hydroxyisobutyryl-CoA. 2-Methylprop-2-enoyl-CoA + H2O <=> (S)-3-Hydroxyisobutyryl-CoA (R04224, EC 4.2.1.17). Catalysed by enoyl-CoA hydratase: ECHS1; enoyl-CoA hydratase / 3-hydroxyacyl-CoA dehydrogenase / 3,2-trans-enoyl-CoA isomerase: EHHADH; enoyl-CoA hydratase / long-chain 3-hydroxyacyl-CoA dehydrogenase: HADHA.
  (S)-3-Hydroxyisobutyryl-CoA => (S)-3-Hydroxyisobutyrate. (S)-3-Hydroxyisobutyryl-CoA + H2O <=> CoA + (S)-3-Hydroxyisobutyrate (R05064, EC 3.1.2.4). Catalysed by 3-hydroxyisobutyryl-CoA hydrolase: HIBCH (106828808).
  (S)-3-Hydroxyisobutyrate <=> (S)-Methylmalonate semialdehyde. (S)-3-Hydroxyisobutyrate + NAD+ <=> (S)-Methylmalonate semialdehyde + NADH + H+ (R05066, EC 1.1.1.31). Catalysed by 3-hydroxyisobutyrate dehydrogenase: HIBADH (106831041).
  (S)-Methylmalonate semialdehyde => Methylmalonate. (S)-Methylmalonate semialdehyde + NAD+ + H2O <=> Methylmalonate + NADH + H+ (R03869, EC 1.2.1.3). Catalysed by aldehyde dehydrogenase (NAD+): ALDH16A1 (106838292), ALDH3A2 (106838849), ALDH2 (106842261), ALDH1B1 (106843896); aldehyde dehydrogenase family 9 member A1: ALDH9A1 (106831128); aldehyde dehydrogenase family 7 member A1: ALDH7A1 (106842819).
  Methylmalonate => (R)-Methylmalonyl-CoA. Methylmalonate + CoA + ATP <=> (R)-Methylmalonyl-CoA + AMP + Diphosphate (R03383, EC 6.2.1.-). Catalysed by malonyl-CoA/methylmalonyl-CoA synthetase: ACSF3 (106828244).
  (S)-Methylmalonate semialdehyde => Methylmalonate. Methylmalonate + Hydrogen peroxide <=> (S)-Methylmalonate semialdehyde + Oxygen + H2O (R03871, EC 1.2.3.1). Catalysed by aldehyde oxidase: LOC106823492 (106823492), LOC106823501 (106823501), LOC106825581 (106825581), LOC106829471 (106829471), LOC123285083 (123285083), LOC139039772 (139039772).
  3-Methylcrotonyl-CoA <=> 3-Hydroxyisovaleryl-CoA. 3-Hydroxyisovaleryl-CoA <=> 3-Methylcrotonyl-CoA + H2O (R04137, EC 4.2.1.17). Catalysed by enoyl-CoA hydratase: ECHS1; enoyl-CoA hydratase / 3-hydroxyacyl-CoA dehydrogenase / 3,2-trans-enoyl-CoA isomerase: EHHADH; enoyl-CoA hydratase / long-chain 3-hydroxyacyl-CoA dehydrogenase: HADHA.
  Acetoacetate <=> Acetoacetyl-CoA. Succinyl-CoA + Acetoacetate <=> Succinate + Acetoacetyl-CoA (R00410, EC 2.8.3.5). Catalysed by 3-oxoacid CoA-transferase: LOC106830581 (106830581), OXCT1 (106847869), LOC123285819 (123285819).
  Acetoacetate => Acetoacetyl-CoA. ATP + Acetoacetate + CoA <=> AMP + Diphosphate + Acetoacetyl-CoA (R01357, EC 6.2.1.16). Catalysed by acetoacetyl-CoA synthetase: AACS (106840850).
  L-Valine <=> 3-Methyl-2-oxobutanoic acid. L-Valine + 2-Oxoglutarate <=> 3-Methyl-2-oxobutanoic acid + L-Glutamate (R01214, EC 2.6.1.42). Catalysed by branched-chain amino acid aminotransferase: BCAT1, BCAT2.
  (R)-3-Amino-2-methylpropanoate <=> 2-Methyl-3-oxopropanoate. (R)-3-Amino-2-methylpropanoate + Pyruvate <=> 2-Methyl-3-oxopropanoate + L-Alanine (R02050, EC 2.6.1.40). Catalysed by alanine-glyoxylate transaminase / (R)-3-amino-2-methylpropionate-pyruvate transaminase: AGXT2 (106824782).
  2-Methyl-3-oxopropanoate => Propanoyl-CoA. 2-Methyl-3-oxopropanoate + CoA + NAD+ <=> Propanoyl-CoA + CO2 + NADH + H+ (R00922, EC 1.2.1.27). Catalysed by malonate-semialdehyde dehydrogenase (acetylating) / methylmalonate-semialdehyde dehydrogenase: ALDH6A1 (106827701).
  L-Isoleucine => (S)-3-Methyl-2-oxopentanoic acid. L-Isoleucine + H2O + Oxygen <=> (S)-3-Methyl-2-oxopentanoic acid + Ammonia + Hydrogen peroxide (R02197, EC 1.4.3.2). Catalysed by L-amino-acid oxidase: 106840130, 106847809, IL4I1 (123281322).
  L-Isoleucine <=> (S)-3-Methyl-2-oxopentanoic acid. L-Isoleucine + 2-Oxoglutarate <=> (S)-3-Methyl-2-oxopentanoic acid + L-Glutamate (R02199, EC 2.6.1.42). Catalysed by branched-chain amino acid aminotransferase: BCAT1, BCAT2.
  L-3-Aminoisobutanoate <=> (S)-Methylmalonate semialdehyde. L-3-Aminoisobutanoate + 2-Oxoglutarate <=> (S)-Methylmalonate semialdehyde + L-Glutamate (R04188, EC 2.6.1.22). Catalysed by 4-aminobutyrate aminotransferase / (S)-3-amino-2-methylpropionate transaminase: ABAT (106836770).

[Modules complete in this genome]
  Leucine degradation, leucine => acetoacetate + acetyl-CoA (M00036)
  Propanoyl-CoA metabolism, propanoyl-CoA => succinyl-CoA (M00741)
